Organism: Pseudomonas nabeulensis. Proteins placed by automatic annotation (unreviewed entries).

Sub-pathway: AMP from ADP
Step 1 of 1: adenylate kinase (EC 2.7.4.3). Genes: adk (DYL61_10845, A0A4Z0B5Y1)
  AMP + ATP = 2 ADP [RHEA:12973]

Sub-pathway: AMP from adenine
Step 1 of 1: adenine phosphoribosyltransferase (EC 2.4.2.7). Genes: apt (DYL61_08660, A0A4Z0B7K2)
  AMP + diphosphate = 5-phospho-alpha-D-ribose 1-diphosphate + adenine [RHEA:16609]

Pathway: AMP biosynthesis via salvage pathway (purine metabolism) in Pseudomonas nabeulensis.
